FAD biosynthesis in Chromobacterium violaceum ATCC 12472

Class: Cofactor biosynthesis. Proteins placed by automatic annotation (unreviewed entries).

Sub-pathway: FAD from FMN
Step 1 of 1: FAD synthase (EC 2.7.7.2); riboflavin kinase (EC 2.7.1.26). Genes: ribF (CV_3570, Q7NS56)
  FMN + ATP + H(+) = FAD + diphosphate [RHEA:17237]
  riboflavin + ATP = FMN + ADP + H(+) [RHEA:14357]
